Pathway: Monobactam biosynthesis - Coprobacter fastidiosus
KEGG pathway cfas00261
Organism: Coprobacter fastidiosus (Prokaryotes > Bacteria > Bacteroidota > Coprobacter)
The steps and any description are KEGG's general ones. This genome's genes are matched to them by orthology.
Class: Metabolism > Biosynthesis of other secondary metabolites

[Reactions]
- L-Aspartate => 4-Phospho-L-aspartate. ATP + L-Aspartate <=> ADP + 4-Phospho-L-aspartate (R00480, EC 2.7.2.4). Catalysed by aspartate kinase: Cfast33896_03360; bifunctional aspartokinase / homoserine dehydrogenase 1: thrA (Cfast33896_13040).
- Sulfate => Adenylyl sulfate. ATP + Sulfate <=> Diphosphate + Adenylyl sulfate (R00529, EC 2.7.7.4). Catalysed by sulfate adenylyltransferase subunit 1: Cfast33896_00540; sulfate adenylyltransferase subunit 2: cysD (Cfast33896_00550).
- Pyruvate + L-Aspartate 4-semialdehyde => (2S,4S)-4-Hydroxy-2,3,4,5-tetrahydrodipicolinate. L-Aspartate 4-semialdehyde + Pyruvate <=> (2S,4S)-4-Hydroxy-2,3,4,5-tetrahydrodipicolinate + H2O (R10147, EC 4.3.3.7). Catalysed by 4-hydroxy-tetrahydrodipicolinate synthase: dapA (Cfast33896_01340).
- (2S,4S)-4-Hydroxy-2,3,4,5-tetrahydrodipicolinate => 2,3,4,5-Tetrahydrodipicolinate. 2,3,4,5-Tetrahydrodipicolinate + NAD+ + H2O <=> (2S,4S)-4-Hydroxy-2,3,4,5-tetrahydrodipicolinate + NADH + H+ (R04198, EC 1.17.1.8). Catalysed by 4-hydroxy-tetrahydrodipicolinate reductase: dapB (Cfast33896_17690).
- (2S,4S)-4-Hydroxy-2,3,4,5-tetrahydrodipicolinate => 2,3,4,5-Tetrahydrodipicolinate. 2,3,4,5-Tetrahydrodipicolinate + NADP+ + H2O <=> (2S,4S)-4-Hydroxy-2,3,4,5-tetrahydrodipicolinate + NADPH + H+ (R04199, EC 1.17.1.8). Catalysed by 4-hydroxy-tetrahydrodipicolinate reductase: dapB.

[Other genes on the map]
- Cfast33896_18980: aspartate-semialdehyde dehydrogenase [K00133; EC 1.2.1.11]
